Cysteine and methionine metabolism - Beijerinckiaceae bacterium RH AL1
KEGG pathway bbar00270
Organism: Beijerinckiaceae bacterium RH AL1 (Prokaryotes > Bacteria > Alphaproteobacteria > unclassified Beijerinckiaceae)
Projected from a reference pathway through KEGG orthologs, so not all of it need apply to this organism.
Class: Metabolism > Amino acid metabolism

Methionine biosynthesis, aspartate => homoserine => methionine (module M00017, partly present)
Step 1: L-Aspartate => 4-Phospho-L-aspartate. ATP + L-Aspartate <=> ADP + 4-Phospho-L-aspartate (R00480, EC 2.7.2.4). Catalysed by aspartate kinase: lysC (RHAL1_03759).
Step 2: 4-Phospho-L-aspartate => L-Aspartate 4-semialdehyde. L-Aspartate 4-semialdehyde + Orthophosphate + NADP+ <=> 4-Phospho-L-aspartate + NADPH + H+ (R02291, EC 1.2.1.11). Catalysed by aspartate-semialdehyde dehydrogenase: asd (RHAL1_00402).
Step 3: L-Aspartate 4-semialdehyde <=> L-Homoserine. L-Homoserine + NAD+ <=> L-Aspartate 4-semialdehyde + NADH + H+ (R01773, EC 1.1.1.3). Catalysed by homoserine dehydrogenase: hom (RHAL1_01844). Alternatively: L-Homoserine + NADP+ <=> L-Aspartate 4-semialdehyde + NADPH + H+ (R01775, EC 1.1.1.3). Catalysed by homoserine dehydrogenase: hom.
Step 4: L-Homoserine <=> O-Succinyl-L-homoserine. Succinyl-CoA + L-Homoserine <=> CoA + O-Succinyl-L-homoserine (R01777, EC 2.3.1.46). Catalysed by homoserine O-acetyltransferase/O-succinyltransferase: metXA (RHAL1_00445), RHAL1_02519; homoserine O-succinyltransferase/O-acetyltransferase: metAS (RHAL1_03108).
Step 5: O-Succinyl-L-homoserine => L-Cystathionine. Reaction R03260. No gene is listed for this step.
Step 6: From the product of step 3: L-Homoserine => O-Phospho-L-homoserine. Reaction R01771. No gene is listed for this step.
Step 7: O-Phospho-L-homoserine => L-Cystathionine. Reaction R13363. No gene is listed for this step.
Step 8: L-Cystathionine => L-Homocysteine. L-Cystathionine + H2O <=> L-Homocysteine + Ammonia + Pyruvate (R01286, EC 4.4.1.13). Catalysed by cysteine-S-conjugate beta-lyase: metC (RHAL1_00784).
Step 9: L-Homocysteine => L-Methionine. 5-Methyltetrahydrofolate + L-Homocysteine <=> Tetrahydrofolate + L-Methionine (R00946, EC 2.1.1.13). Catalysed by 5-methyltetrahydrofolate--homocysteine methyltransferase: metH (RHAL1_02629).

Methionine degradation (module M00035, partly present)
Step 1: L-Methionine => S-Adenosyl-L-methionine. Orthophosphate + Diphosphate + S-Adenosyl-L-methionine <=> ATP + L-Methionine + H2O (R00177, EC 2.5.1.6). Catalysed by S-adenosylmethionine synthetase: metK (RHAL1_01818).
Step 2: S-Adenosyl-L-methionine => S-Adenosyl-L-homocysteine. S-Adenosyl-L-methionine + DNA cytosine <=> S-Adenosyl-L-homocysteine + 5-Methylcytosine in DNA (R04858, EC 2.1.1.37). Catalysed by DNA (cytosine-5)-methyltransferase 1: sacIM (RHAL1_01749).
Step 3: S-Adenosyl-L-homocysteine => L-Homocysteine. S-Adenosyl-L-homocysteine + H2O <=> Adenosine + L-Homocysteine (R00192, EC 3.13.2.1). Catalysed by adenosylhomocysteinase: ahcY (RHAL1_04045).
Step 4: L-Serine + L-Homocysteine => L-Cystathionine. Reaction R01290. No gene is listed for this step.

Further reactions
* 5'-Methylthioadenosine => 5-Methylthio-D-ribose. 5'-Methylthioadenosine + H2O <=> Adenine + 5-Methylthio-D-ribose (R01401, EC 3.2.2.9). Catalysed by adenosylhomocysteine nucleosidase: RHAL1_00136.
* 5'-Methylthioadenosine => S-Methyl-5-thio-D-ribose 1-phosphate. 5'-Methylthioadenosine + Orthophosphate <=> Adenine + S-Methyl-5-thio-D-ribose 1-phosphate (R01402, EC 2.4.2.28). Catalysed by 5'-methylthioadenosine phosphorylase: mtnP (RHAL1_00118); purine-nucleoside/S-methyl-5'-thioadenosine phosphorylase / adenosine deaminase: RHAL1_03135.
* S-Methyl-5-thio-D-ribose 1-phosphate <=> S-Methyl-5-thio-D-ribulose 1-phosphate (R04420, EC 5.3.1.23). Catalysed by methylthioribose-1-phosphate isomerase: mtnA (RHAL1_01001).
* S-Adenosyl-L-homocysteine => S-Ribosyl-L-homocysteine. S-Adenosyl-L-homocysteine + H2O <=> S-Ribosyl-L-homocysteine + Adenine (R00194, EC 3.2.2.9). Catalysed by adenosylhomocysteine nucleosidase: RHAL1_00136.
* L-Serine <=> O-Acetyl-L-serine. L-Serine + Acetyl-CoA <=> O-Acetyl-L-serine + CoA (R00586, EC 2.3.1.30). Catalysed by serine O-acetyltransferase: cysE (RHAL1_03661).
* Methanethiol => L-Methionine. O-Acetyl-L-homoserine + Methanethiol <=> L-Methionine + Acetate (R00651, EC 2.5.1.49). Catalysed by O-acetylhomoserine (thiol)-lyase: metY (RHAL1_01865), RHAL1_03109.
* L-Homoserine => O-Acetyl-L-homoserine. Acetyl-CoA + L-Homoserine <=> CoA + O-Acetyl-L-homoserine (R01776, EC 2.3.1.31). Catalysed by homoserine O-acetyltransferase/O-succinyltransferase: metXA, RHAL1_02519; homoserine O-succinyltransferase/O-acetyltransferase: metAS.
* O-Acetyl-L-homoserine => L-Homocysteine. O-Acetyl-L-homoserine + Hydrogen sulfide <=> L-Homocysteine + Acetate (R01287, EC 2.5.1.49). Catalysed by O-acetylhomoserine (thiol)-lyase: metY, RHAL1_03109.
* O-Acetyl-L-homoserine => L-Homocysteine. O-Acetyl-L-homoserine + Thiosulfate + Thioredoxin + H+ <=> L-Homocysteine + Sulfite + Thioredoxin disulfide + Acetate (R02026). Catalysed by O-acetylhomoserine (thiol)-lyase: metY, RHAL1_03109.
* 2-Oxobutanoate <=> (S)-2-Aminobutanoate. (S)-2-Aminobutanoate + 2-Oxoglutarate <=> 2-Oxobutanoate + L-Glutamate (R10991, EC 2.6.1.42). Catalysed by branched-chain amino acid aminotransferase: RHAL1_00979, RHAL1_03106, ilvE (RHAL1_03517).
* (S)-2-Aminobutanoate => gamma-L-Glutamyl-L-2-aminobutyrate. ATP + L-Glutamate + (S)-2-Aminobutanoate <=> ADP + Orthophosphate + gamma-L-Glutamyl-L-2-aminobutyrate (R10993, EC 6.3.2.2). Catalysed by glutamate---cysteine ligase: RHAL1_00006.
* gamma-L-Glutamyl-L-2-aminobutyrate => Ophthalmate. ATP + gamma-L-Glutamyl-L-2-aminobutyrate + Glycine <=> ADP + Orthophosphate + Ophthalmate (R10994, EC 6.3.2.3). Catalysed by glutathione synthase: gshB (RHAL1_00225).
* O-Succinyl-L-homoserine => L-Homocysteine. O-Succinyl-L-homoserine + Hydrogen sulfide <=> L-Homocysteine + Succinate (R01288, EC 2.5.1.-). Catalysed by O-succinylhomoserine sulfhydrylase: metZ (RHAL1_02702).
* L-Cysteine <=> Pyruvate. L-Cysteine + H2O <=> Hydrogen sulfide + Pyruvate + Ammonia (R00782, EC 4.4.1.13). Catalysed by cysteine-S-conjugate beta-lyase: metC.
* 3-Sulfino-L-alanine => 3-Sulfinylpyruvate. 3-Sulfino-L-alanine + 2-Oxoglutarate <=> 3-Sulfinylpyruvate + L-Glutamate (R02619, EC 2.6.1.1). Catalysed by aspartate aminotransferase: aatA (RHAL1_00767).
* Mercaptopyruvate => Pyruvate. Mercaptopyruvate + Thioredoxin <=> Hydrogen sulfide + Pyruvate + Thioredoxin disulfide (R03105, EC 2.8.1.2). Catalysed by thiosulfate/3-mercaptopyruvate sulfurtransferase: sseA (RHAL1_02036).
* L-Cysteine <=> Mercaptopyruvate. L-Cysteine + 2-Oxoglutarate <=> Mercaptopyruvate + Glutamate (R00896, EC 2.6.1.1). Catalysed by aspartate aminotransferase: aatA.
* L-Cysteate <=> 3-Sulfopyruvate. L-Cysteate + 2-Oxoglutarate <=> 3-Sulfopyruvate + L-Glutamate (R02433, EC 2.6.1.1). Catalysed by aspartate aminotransferase: aatA.
* L-Cysteate => HSO3- + Pyruvate. L-Cysteate + H2O <=> Pyruvate + HSO3- + Ammonia (R07634, EC 4.4.1.25). Catalysed by L-cysteate sulfo-lyase: RHAL1_03100.
* L-Cystine => Thiocysteine. L-Cystine + H2O <=> Pyruvate + Ammonia + Thiocysteine (R02408, EC 4.4.1.13). Catalysed by cysteine-S-conjugate beta-lyase: metC.
* L-Serine => Dehydroalanine. L-Serine <=> Dehydroalanine + H2O (R00590, EC 4.3.1.17). Catalysed by L-serine dehydratase: sdaA (RHAL1_04069).
* O-Phospho-L-serine <=> 3-Phosphonooxypyruvate. O-Phospho-L-serine + 2-Oxoglutarate <=> 3-Phosphonooxypyruvate + L-Glutamate (R04173, EC 2.6.1.52). Catalysed by phosphoserine aminotransferase: serC (RHAL1_03502).
* 3-Phosphonooxypyruvate <=> 3-Phospho-D-glycerate. 3-Phospho-D-glycerate + NAD+ <=> 3-Phosphonooxypyruvate + NADH + H+ (R01513, EC 1.1.1.95). Catalysed by D-3-phosphoglycerate dehydrogenase / 2-oxoglutarate reductase: yoaD (RHAL1_00623), serA (RHAL1_00916).
* (2R)-3-Sulfolactate <=> 3-Sulfopyruvate. (2R)-3-Sulfolactate + NAD+ <=> 3-Sulfopyruvate + NADH + H+ (R07136, EC 1.1.1.37). Catalysed by malate dehydrogenase: mdh (RHAL1_02361).
* D-Cysteate + H2O <=> Pyruvate + HSO3- + Ammonia (R13759). Catalysed by L-cysteate sulfo-lyase: RHAL1_03100.

Other genes on the map
* cysK (RHAL1_00025): cysteine synthase A, O-acetylserine sulfhydrolase
* RHAL1_02035: Cysteine synthase

Modules complete in this genome
* Cysteine biosynthesis, serine => cysteine (M00021)
